Organism: Jimgerdemannia flammicorona. Proteins placed by automatic annotation (unreviewed entries).

Sub-pathway: CTP from UDP
Step 2 of 2: CTP synthase (glutamine hydrolyzing) (EC 6.3.4.2). Genes: BC936DRAFT_137543 (A0A433CX46)
  UTP + L-glutamine + ATP + H2O = CTP + L-glutamate + ADP + phosphate + 2 H(+) [RHEA:26426]

Pathway: CTP biosynthesis via de novo pathway (pyrimidine metabolism) in Jimgerdemannia flammicorona.
